Aminosugar metabolism in Staphylococcus aureus ST228 18412
Subsystem of AGORA2 Staphylococcus aureus ST228 18412, a genome-scale metabolic model of Staphylococcus aureus ST228 18412, version 2.01. It holds 13 reactions and 16 genes.

reaction | equation | compartment | EC | gene rule | PMID
ACNML: N-Acetylneuraminate lyase | N-acetylneuraminate => N-acetyl-D-mannosamine + Pyruvate | cytosol | 4.1.3.3 | Staphylococcus_aureus_ST228_18412__.RAST.CDS.284 | -
AMANK: N-Acetyl-D-Mannosamine Kinase | N-acetyl-D-mannosamine + ATP => N-acetyl-D-mannosamine 6-phosphate(2-) + ADP + H+ | cytosol | 2.7.1.60 | Staphylococcus_aureus_ST228_18412__.RAST.CDS.285 | -
AMANAPEr: N-acetylmannosamine 6-phosphate epimerase | N-acetyl-D-mannosamine 6-phosphate(2-) <=> N-acetyl-D-glucosamine 6-phosphate(2-) | cytosol | 5.1.3.9 | Staphylococcus_aureus_ST228_18412__.RAST.CDS.287 | -
AGDC: N-Acetylglucosamine-6-Phosphate Deacetylase | N-acetyl-D-glucosamine 6-phosphate(2-) + H2O => Acetate + D-Glucosamine 6-phosphate | cytosol | 3.5.1.25 | Staphylococcus_aureus_ST228_18412__.RAST.CDS.653 | -
G6PDA: Glucosamine-6-Phosphate Deaminase | D-Glucosamine 6-phosphate + H2O => D-Fructose 6-phosphate + Ammonium | cytosol | 3.5.99.6 | Staphylococcus_aureus_ST228_18412__.RAST.CDS.523 | -
GF6PTA: Glutamine-Fructose-6-Phosphate Transaminase | D-Fructose 6-phosphate + L-glutamine => D-Glucosamine 6-phosphate + L-glutamate | cytosol | 2.6.1.16 | 1075082.3.1994.peg | -
UAG2EMA: UDP-N-acetyl-D-glucosamine 2-epimerase (Hydrolysis) | H2O + UDP-N-acetyl-alpha-D-glucosamine(2-) <=> N-acetyl-D-mannosamine + H+ + UDP | cytosol | 3.2.1.183, 5.1.3.14, 5.1.3.7 | Staphylococcus_aureus_ST228_18412__.RAST.CDS.125 or Staphylococcus_aureus_ST228_18412__.RAST.CDS.1957 or Staphylococcus_aureus_ST228_18412__.RAST.CDS.134 | -
UAGDP: UDP-N-Acetylglucosamine Diphosphorylase | N-Acetyl-D-glucosamine 1-phosphate + H+ + UTP => Diphosphate + UDP-N-acetyl-alpha-D-glucosamine(2-) | cytosol | 2.7.7.23 | 1075082.3.447_5_4.peg | -
UAG2E: UDP-N-acetylglucosamine 2-epimerase | UDP-N-acetyl-alpha-D-glucosamine(2-) <=> UDP-N-acetyl-D-mannosamine | cytosol | 5.1.3.14 | Staphylococcus_aureus_ST228_18412__.RAST.CDS.134 or Staphylococcus_aureus_ST228_18412__.RAST.CDS.125 or Staphylococcus_aureus_ST228_18412__.RAST.CDS.1957 | -
UACMAMAT: beta-1,4-N-acetylmannosaminyltransferase | UDP-N-acetyl-D-mannosamine + Undecaprenyl diphospho N-acetyl-glucosamine <=> N-Acetyl-beta-D-mannosaminyl-1,4-N-acetyl-D- glucosaminyldiphosphoundecaprenol + H+ + UDP | cytosol | 2.4.1.187 | Staphylococcus_aureus_ST228_18412__.RAST.CDS.588 | -
UACMAMO: UDP-N-acetyl-D-mannosamine oxidoreductase | H2O + 2 NAD+ + UDP-N-acetyl-D-mannosamine => 3 H+ + 2 NADH + UDP-N-acetyl-D-mannosaminouronate | cytosol | 1.1.1.336 | Staphylococcus_aureus_ST228_18412__.RAST.CDS.133 | -
UAG4E: UDP-N-Acetylglucosamine 4-Epimerase | UDP-N-acetyl-alpha-D-glucosamine(2-) <=> UDP-N-acetyl-D-galactosamine(2-) | cytosol | 5.1.3.7 | Staphylococcus_aureus_ST228_18412__.RAST.CDS.98 or Staphylococcus_aureus_ST228_18412__.RAST.CDS.132 | -
UAGCVT_r: UDP-N-acetylglucosamine 1-carboxyvinyltransferase (EC 2.5.1.7) | Phosphoenolpyruvate + UDP-N-acetyl-alpha-D-glucosamine(2-) <=> phosphate + UDP-N-acetyl-3-O-(1-carboxyvinyl)-D-glucosamine | cytosol | 2.5.1.7 | Staphylococcus_aureus_ST228_18412__.RAST.CDS.1970 or Staphylococcus_aureus_ST228_18412__.RAST.CDS.1946 | -

Genes: Staphylococcus_aureus_ST228_18412__.RAST.CDS.284, Staphylococcus_aureus_ST228_18412__.RAST.CDS.653, Staphylococcus_aureus_ST228_18412__.RAST.CDS.287, Staphylococcus_aureus_ST228_18412__.RAST.CDS.285, Staphylococcus_aureus_ST228_18412__.RAST.CDS.523, 1075082.3.1994.peg, Staphylococcus_aureus_ST228_18412__.RAST.CDS.588, Staphylococcus_aureus_ST228_18412__.RAST.CDS.133, Staphylococcus_aureus_ST228_18412__.RAST.CDS.134, Staphylococcus_aureus_ST228_18412__.RAST.CDS.125, Staphylococcus_aureus_ST228_18412__.RAST.CDS.1957, Staphylococcus_aureus_ST228_18412__.RAST.CDS.98, Staphylococcus_aureus_ST228_18412__.RAST.CDS.132, Staphylococcus_aureus_ST228_18412__.RAST.CDS.1970, Staphylococcus_aureus_ST228_18412__.RAST.CDS.1946, 1075082.3.447_5_4.peg